Regulon: ORUFI06G01870 targets (part 1 of 5)
Species: Oryza rufipogon
Database: PlantRegMap
Method: promoter scan with the factor's binding motif, no further support

Genes with the motif in their promoter (8379):
ORUFI08G01790, ORUFI06G14790, ORUFI01G48450, ORUFI05G27200, ORUFI02G39710, ORUFI02G39490, ORUFI04G27230, ORUFI03G01020, ORUFI05G13260, ORUFI12G12540, ORUFI02G28940, ORUFI10G18670, ORUFI09G20450, ORUFI01G14180, ORUFI07G02350, EPlORUG00000003167, ORUFI04G00020, ORUFI06G15690, ORUFI06G25250, ORUFI06G25500, ORUFI09G13390, ORUFI04G02870, ORUFI10G12670, ORUFI10G15730, ORUFI03G30250,
ORUFI06G27070, ORUFI05G16730, ORUFI11G19000, ORUFI01G03750, EPlORUG00000001783, ORUFI12G20540, EPlORUG00000001762, ORUFI04G05060, ORUFI11G08210, ORUFI03G39510, ORUFI05G20100, ORUFI08G22550, EPlORUG00000001976, ORUFI09G05210, ORUFI01G22690, ORUFI09G01870, EPlORUG00000000253, ORUFI11G13750, ORUFI02G37980, ORUFI09G17310, ORUFI10G12780, ORUFI06G07660, ORUFI04G09870, ORUFI01G44570, ORUFI04G06690,
ORUFI04G32420, ORUFI01G10780, ORUFI12G19960, ORUFI03G29610, ORUFI01G47510, ORUFI02G13450, ORUFI03G03370, ORUFI12G20770, ORUFI02G15360, EPlORUG00000001547, ORUFI02G30700, ORUFI03G32530, ORUFI01G34380, ORUFI12G10930, ORUFI09G10800, ORUFI03G34960, ORUFI05G17950, ORUFI09G01020, ORUFI05G09560, ORUFI05G06080, ORUFI02G17590, ORUFI09G12050, ORUFI02G24370, ORUFI06G10160, ORUFI01G04200,
ORUFI03G34360, ORUFI03G03600, ORUFI06G29730, ORUFI12G06370, ORUFI12G14290, ORUFI02G21130, ORUFI09G05100, ORUFI02G20720, ORUFI11G17670, ORUFI06G13910, ORUFI01G35140, ORUFI04G27690, ORUFI01G32230, ORUFI04G16270, ORUFI03G37010, ORUFI05G09970, ORUFI06G12440, ORUFI11G01310, ORUFI04G04910, ORUFI11G12710, ORUFI01G45620, ORUFI09G01000, ORUFI01G28360, ORUFI03G30990, ORUFI08G03820,
ORUFI09G21290, ORUFI03G24670, ORUFI02G14480, EPlORUG00000001437, ORUFI03G13770, ORUFI07G01450, ORUFI12G05280, ORUFI03G37250, ORUFI03G35850, ORUFI01G35030, ORUFI04G14100, ORUFI10G15920, ORUFI04G23690, ORUFI09G09950, ORUFI08G15460, ORUFI05G26710, ORUFI01G27140, ORUFI05G04490, ORUFI05G19920, ORUFI06G26620, ORUFI06G25770, ORUFI02G12420, ORUFI05G11250, ORUFI04G03660, ORUFI02G24690,
ORUFI11G09460, ORUFI06G20880, ORUFI08G07020, ORUFI10G19060, ORUFI04G18160, ORUFI04G08550, ORUFI03G00060, ORUFI09G01360, ORUFI12G18120, ORUFI09G12040, ORUFI08G14240, ORUFI04G29620, ORUFI11G20680, ORUFI12G03590, ORUFI12G06450, ORUFI07G12410, ORUFI01G17270, ORUFI07G14230, ORUFI01G22390, ORUFI01G12040, ORUFI10G19300, ORUFI02G21900, ORUFI03G27570, ORUFI09G08820, ORUFI11G09440,
ORUFI07G11910, ORUFI08G23560, ORUFI08G26100, ORUFI04G23360, ORUFI09G04620, ORUFI05G14600, ORUFI10G11320, ORUFI01G28160, ORUFI06G12760, ORUFI01G05560, ORUFI02G02270, ORUFI04G29700, ORUFI01G15170, ORUFI05G10010, ORUFI10G18720, ORUFI03G09240, ORUFI01G17430, ORUFI09G06350, ORUFI06G09500, ORUFI07G05580, ORUFI09G06960, ORUFI02G28520, ORUFI10G14140, ORUFI03G01740, EPlORUG00000001649,
ORUFI03G05450, ORUFI07G02200, ORUFI05G05160, ORUFI07G09430, ORUFI02G11140, ORUFI06G08940, ORUFI02G15710, ORUFI05G22960, ORUFI02G35830, ORUFI11G00510, ORUFI04G14350, ORUFI10G20990, ORUFI09G14140, ORUFI03G10310, ORUFI01G01470, ORUFI08G06640, ORUFI10G07020, ORUFI03G01950, ORUFI12G15650, ORUFI06G28660, ORUFI08G24290, ORUFI04G25580, ORUFI08G21860, ORUFI04G32680, ORUFI05G19450,
ORUFI04G32410, ORUFI02G05500, ORUFI07G19960, ORUFI02G28210, ORUFI03G20030, ORUFI01G28570, ORUFI06G18960, ORUFI02G39320, ORUFI01G00900, ORUFI02G29720, EPlORUG00000000284, ORUFI11G20030, ORUFI07G14080, ORUFI08G12770, ORUFI09G20870, ORUFI04G11840, ORUFI07G19290, ORUFI02G17270, ORUFI11G03170, ORUFI04G08470, ORUFI07G00210, ORUFI09G10100, ORUFI09G13650, ORUFI02G07270, ORUFI04G07730,
EPlORUG00000000031, ORUFI02G15760, ORUFI06G01000, ORUFI06G21640, ORUFI07G26640, ORUFI03G07230, ORUFI10G10140, ORUFI09G00690, ORUFI12G00110, ORUFI06G22090, ORUFI05G27020, ORUFI09G17180, ORUFI03G36120, ORUFI11G03050, ORUFI03G02580, ORUFI08G07330, ORUFI11G20500, ORUFI10G20150, ORUFI10G01650, ORUFI08G02790, ORUFI03G01050, ORUFI03G10430, ORUFI11G05700, ORUFI03G12490, ORUFI11G00410,
ORUFI05G01090, ORUFI11G10310, ORUFI07G24810, ORUFI02G09000, ORUFI08G12570, ORUFI08G26390, ORUFI03G17910, ORUFI07G24010, ORUFI10G08930, ORUFI09G05590, ORUFI04G05870, ORUFI09G04770, ORUFI07G23090, ORUFI05G22720, ORUFI01G14620, ORUFI05G11810, ORUFI01G11560, ORUFI02G05740, ORUFI09G11930, ORUFI01G34030, ORUFI08G08970, ORUFI05G19960, ORUFI02G04950, ORUFI01G45370, ORUFI03G15760,
ORUFI02G23230, ORUFI10G12190, ORUFI04G22850, ORUFI07G00810, ORUFI02G13850, EPlORUG00000000573, ORUFI03G28200, ORUFI06G07800, ORUFI07G12500, ORUFI03G39330, ORUFI03G41130, ORUFI08G07900, ORUFI12G05140, ORUFI11G25480, ORUFI01G01690, ORUFI03G11890, ORUFI12G17750, ORUFI08G17570, ORUFI03G28150, ORUFI07G00670, ORUFI07G15880, ORUFI05G01430, ORUFI03G24350, ORUFI11G25440, ORUFI02G07700,
ORUFI12G13120, ORUFI01G14940, ORUFI07G16340, ORUFI03G17760, ORUFI10G01510, ORUFI09G12480, ORUFI03G13250, ORUFI02G03950, ORUFI06G29380, ORUFI01G14900, ORUFI05G03520, ORUFI03G22940, ORUFI03G40810, ORUFI02G18060, ORUFI06G14430, ORUFI08G14720, ORUFI11G10960, ORUFI03G14700, ORUFI05G05970, ORUFI11G20520, ORUFI07G12030, ORUFI07G05370, ORUFI06G26670, EPlORUG00000001866, ORUFI02G29450,
ORUFI04G25880, ORUFI07G23050, ORUFI03G07970, ORUFI09G15980, ORUFI03G28700, ORUFI04G32280, ORUFI05G07870, ORUFI09G15880, ORUFI04G15430, ORUFI10G04400, ORUFI07G13440, ORUFI04G23160, ORUFI01G41330, ORUFI09G22080, ORUFI06G28340, ORUFI01G29100, ORUFI01G12850, ORUFI07G11610, ORUFI10G17910, ORUFI06G21590, ORUFI03G24660, ORUFI12G15900, ORUFI09G15020, ORUFI07G00770, ORUFI03G21310,
EPlORUG00000000507, ORUFI03G07110, ORUFI02G19480, ORUFI04G06350, ORUFI01G43060, ORUFI12G11360, ORUFI08G07790, ORUFI03G02300, ORUFI11G18990, ORUFI04G05320, ORUFI10G01860, ORUFI12G01420, ORUFI11G12460, ORUFI05G24340, ORUFI04G19740, ORUFI05G00600, ORUFI07G16470, ORUFI07G27200, ORUFI06G02860, EPlORUG00000000680, ORUFI04G32350, ORUFI11G19760, ORUFI01G48490, ORUFI11G15500, ORUFI04G19790,
ORUFI03G11750, ORUFI01G00490, ORUFI12G02960, ORUFI05G15570, ORUFI05G18290, ORUFI01G44650, ORUFI10G15190, ORUFI08G00770, ORUFI06G21360, ORUFI05G25150, ORUFI04G23630, ORUFI01G18360, ORUFI01G26980, ORUFI02G33900, ORUFI04G24010, ORUFI01G16220, EPlORUG00000000190, ORUFI07G12840, ORUFI08G25040, ORUFI06G08820, ORUFI10G18820, ORUFI06G04290, ORUFI03G22180, EPlORUG00000002231, ORUFI03G21110,
ORUFI01G15400, ORUFI06G04680, ORUFI12G02940, ORUFI12G09510, ORUFI02G38220, ORUFI05G29750, ORUFI09G13270, ORUFI10G20030, ORUFI11G18180, ORUFI12G16300, ORUFI03G14540, ORUFI07G15710, ORUFI01G15840, ORUFI01G47800, ORUFI08G08020, ORUFI07G04880, ORUFI01G07950, ORUFI04G02020, ORUFI02G02820, ORUFI04G20700, ORUFI04G03510, ORUFI08G15920, ORUFI09G11780, ORUFI09G07720, ORUFI03G25340,
ORUFI03G15400, ORUFI12G16720, ORUFI01G13730, ORUFI01G44540, ORUFI03G29120, ORUFI01G27720, ORUFI04G31920, ORUFI04G21160, EPlORUG00000000912, ORUFI07G27710, ORUFI03G27750, ORUFI01G02210, ORUFI02G22940, ORUFI12G18740, ORUFI10G02300, ORUFI02G00250, ORUFI08G12340, ORUFI01G23000, ORUFI08G03200, EPlORUG00000002335, ORUFI09G01100, ORUFI03G32610, ORUFI12G07280, ORUFI02G26980, ORUFI07G01240,
ORUFI09G04410, ORUFI09G19500, ORUFI11G19840, ORUFI05G29090, ORUFI10G18970, ORUFI01G16180, ORUFI01G04900, ORUFI12G09910, ORUFI02G35700, ORUFI05G30070, ORUFI02G03650, ORUFI10G12790, ORUFI11G11500, ORUFI06G24110, ORUFI12G16110, ORUFI05G08460, ORUFI01G17360, ORUFI01G02910, ORUFI09G02050, ORUFI01G29860, ORUFI11G12740, ORUFI11G12120, ORUFI07G01800, ORUFI07G00950, ORUFI03G11820,
ORUFI12G00190, ORUFI12G20340, ORUFI03G21950, ORUFI06G11820, ORUFI03G25640, ORUFI03G18980, ORUFI04G30340, ORUFI12G13520, ORUFI01G28950, ORUFI05G27560, ORUFI09G13310, ORUFI02G19320, ORUFI08G11510, ORUFI08G08340, EPlORUG00000002677, ORUFI01G15770, ORUFI05G25180, ORUFI11G15560, ORUFI06G13260, ORUFI03G36810, ORUFI11G00030, ORUFI05G05110, ORUFI01G21500, ORUFI02G32870, ORUFI10G10600,
ORUFI03G34430, ORUFI10G00540, ORUFI04G05540, ORUFI03G21030, ORUFI12G14480, ORUFI03G11250, ORUFI07G02670, ORUFI10G03960, ORUFI10G07360, ORUFI01G23280, ORUFI09G11490, ORUFI03G42720, EPlORUG00000003194, ORUFI12G11030, ORUFI09G10070, ORUFI11G20130, ORUFI08G18170, ORUFI09G19110, ORUFI08G01070, ORUFI04G04040, ORUFI07G25260, EPlORUG00000002743, ORUFI01G45440, ORUFI02G08970, ORUFI05G18660,
ORUFI02G16810, ORUFI06G12700, ORUFI11G03060, ORUFI12G18170, ORUFI02G17300, ORUFI04G30650, ORUFI11G20350, ORUFI09G15460, ORUFI01G46780, ORUFI05G26880, ORUFI01G11570, ORUFI04G03930, ORUFI06G21480, ORUFI02G33400, ORUFI03G43260, ORUFI02G00050, ORUFI03G10240, ORUFI11G16550, EPlORUG00000001296, ORUFI11G17640, ORUFI01G10400, EPlORUG00000001598, ORUFI01G49200, ORUFI01G44000, ORUFI03G36860,
ORUFI03G09970, ORUFI02G39950, ORUFI01G48110, ORUFI05G12500, ORUFI12G10300, ORUFI01G47090, ORUFI10G05550, ORUFI01G17390, ORUFI01G14820, ORUFI04G10610, ORUFI05G19720, ORUFI01G05830, EPlORUG00000000722, ORUFI04G02710, ORUFI02G24450, ORUFI07G23410, ORUFI06G04540, ORUFI12G19420, ORUFI12G18050, ORUFI10G17290, ORUFI09G19290, ORUFI06G03600, ORUFI09G01010, ORUFI07G27750, ORUFI07G08300,
ORUFI09G19370, ORUFI02G36330, ORUFI04G12190, ORUFI12G16460, ORUFI05G04010, ORUFI02G20750, ORUFI02G28970, ORUFI01G19010, ORUFI09G15420, ORUFI01G18340, ORUFI10G02740, ORUFI09G00260, ORUFI01G00230, ORUFI09G02950, ORUFI01G37020, ORUFI01G22890, ORUFI02G00160, ORUFI11G07800, ORUFI10G10320, ORUFI04G15410, ORUFI07G09410, ORUFI08G00930, ORUFI01G14890, ORUFI02G15290, ORUFI02G05670,
ORUFI02G34540, ORUFI11G16480, ORUFI10G10230, ORUFI04G24570, EPlORUG00000000222, ORUFI04G26850, ORUFI07G27540, ORUFI06G18790, ORUFI02G07110, ORUFI02G23580, ORUFI10G20780, ORUFI06G24180, ORUFI05G09770, ORUFI12G11490, ORUFI07G07860, ORUFI07G24340, EPlORUG00000001633, ORUFI07G04020, ORUFI01G00510, ORUFI04G12340, ORUFI05G22140, ORUFI02G31920, EPlORUG00000001448, ORUFI03G35610, ORUFI02G21690,
ORUFI11G25710, ORUFI01G26760, ORUFI08G14000, ORUFI03G12870, ORUFI02G34070, ORUFI03G20940, ORUFI04G30840, ORUFI06G27030, ORUFI04G07460, ORUFI04G07970, ORUFI05G15960, ORUFI08G01040, ORUFI03G20450, EPlORUG00000002042, ORUFI04G05410, ORUFI02G00510, ORUFI12G13820, ORUFI03G12550, ORUFI07G21420, ORUFI02G29220, ORUFI09G02940, ORUFI02G38120, ORUFI03G17850, ORUFI06G30150, ORUFI02G23590,
ORUFI01G11400, ORUFI02G21510, ORUFI05G19990, ORUFI06G08800, ORUFI06G17880, ORUFI02G08730, ORUFI12G19350, ORUFI01G08650, ORUFI04G17810, ORUFI01G49350, ORUFI02G32270, ORUFI04G30080, ORUFI08G01910, ORUFI08G06850, ORUFI05G05100, ORUFI07G25960, ORUFI04G23530, EPlORUG00000000359, EPlORUG00000003172, ORUFI01G14700, ORUFI02G22590, ORUFI02G27090, EPlORUG00000002390, ORUFI08G24010, EPlORUG00000001485,
ORUFI09G12440, ORUFI02G39070, ORUFI10G07010, ORUFI06G25940, ORUFI06G29680, ORUFI06G14440, ORUFI11G14520, ORUFI03G18800, EPlORUG00000002718, ORUFI03G33850, ORUFI05G27350, ORUFI04G05380, ORUFI08G03410, ORUFI05G28930, ORUFI03G39160, ORUFI10G17900, ORUFI05G19530, ORUFI08G19260, ORUFI03G43160, ORUFI01G04080, ORUFI06G02480, ORUFI05G28980, ORUFI12G11840, ORUFI05G26580, ORUFI04G32640,
ORUFI02G12750, ORUFI01G05910, ORUFI03G25810, ORUFI02G39030, ORUFI02G14790, ORUFI02G39250, ORUFI06G17360, ORUFI08G22250, ORUFI11G21540, ORUFI03G37380, ORUFI04G08020, ORUFI04G27680, ORUFI05G01740, ORUFI02G09360, ORUFI06G29040, ORUFI08G16790, ORUFI01G29070, ORUFI12G21810, ORUFI08G05170, ORUFI08G01890, ORUFI11G16190, ORUFI04G16530, ORUFI12G01830, ORUFI12G07580, ORUFI05G15760,
ORUFI04G29350, ORUFI12G11870, ORUFI12G15040, ORUFI07G19640, ORUFI05G09620, ORUFI04G32460, ORUFI06G13280, ORUFI05G17960, ORUFI10G17230, EPlORUG00000001879, ORUFI10G04950, ORUFI11G02850, ORUFI02G05200, ORUFI01G10890, ORUFI09G14250, ORUFI11G17310, ORUFI04G19600, ORUFI01G47630, ORUFI08G19930, ORUFI05G25060, ORUFI03G07170, ORUFI07G25660, ORUFI03G17870, ORUFI03G17100, ORUFI12G04800,
ORUFI11G19440, ORUFI07G18270, ORUFI11G21380, ORUFI03G41970, ORUFI11G03260, EPlORUG00000001332, ORUFI02G22900, ORUFI02G28460, ORUFI02G30720, ORUFI05G05930, ORUFI04G15100, ORUFI05G07030, ORUFI11G09040, ORUFI03G18850, ORUFI08G06690, ORUFI03G27410, ORUFI04G25800, ORUFI05G25490, ORUFI10G06150, ORUFI03G10870, ORUFI09G05790, ORUFI04G10720, ORUFI09G18570, ORUFI09G01650, ORUFI02G20040,
ORUFI03G12090, ORUFI06G22240, ORUFI03G35840, ORUFI01G43100, ORUFI03G08520, ORUFI10G16240, ORUFI02G02810, ORUFI03G23640, ORUFI08G24460, ORUFI01G27740, ORUFI07G05040, ORUFI07G03490, ORUFI04G26860, ORUFI12G15840, ORUFI03G29270, ORUFI11G21640, ORUFI01G22170, ORUFI09G15910, ORUFI08G23240, ORUFI01G34080, ORUFI12G18660, ORUFI06G08350, ORUFI03G18580, ORUFI01G44230, ORUFI02G10930,
ORUFI03G32270, ORUFI02G21420, ORUFI03G28280, ORUFI12G04590, ORUFI07G28040, ORUFI04G08980, ORUFI02G26110, ORUFI09G14690, ORUFI03G22770, ORUFI06G24550, ORUFI11G01730, EPlORUG00000001382, ORUFI11G03930, ORUFI05G14210, ORUFI12G11860, ORUFI09G13710, ORUFI11G23090, ORUFI10G19780, ORUFI04G05000, ORUFI01G36530, ORUFI06G28030, ORUFI01G26820, ORUFI08G25010, ORUFI09G14280, ORUFI01G25540,
ORUFI11G24380, ORUFI02G35690, ORUFI04G02150, ORUFI02G29040, ORUFI06G26000, ORUFI04G11980, ORUFI07G03790, ORUFI01G48180, ORUFI05G02040, ORUFI05G06090, ORUFI08G24680, ORUFI01G39950, ORUFI02G13100, ORUFI11G18030, ORUFI01G29970, ORUFI03G28800, ORUFI07G08220, ORUFI04G22110, ORUFI04G15350, ORUFI05G21070, ORUFI11G22820, ORUFI02G20710, ORUFI04G00380, ORUFI12G10690, ORUFI04G20020,
ORUFI04G02410, ORUFI02G29520, ORUFI02G10050, ORUFI01G01220, ORUFI04G12290, ORUFI08G23640, ORUFI05G12820, ORUFI05G05410, ORUFI02G04150, ORUFI09G15170, ORUFI11G09170, ORUFI06G00060, ORUFI08G11810, ORUFI12G07420, ORUFI10G13540, ORUFI02G10660, ORUFI03G04140, ORUFI11G11550, EPlORUG00000002731, EPlORUG00000000335, ORUFI10G10480, ORUFI08G00360, ORUFI11G00050, ORUFI07G03510, ORUFI02G09300,
ORUFI01G22940, ORUFI08G18340, ORUFI04G19050, ORUFI03G42310, ORUFI04G04370, ORUFI05G29940, ORUFI08G26080, ORUFI04G22780, ORUFI01G09310, ORUFI12G08940, ORUFI03G03730, ORUFI10G20500, ORUFI05G03380, EPlORUG00000000056, ORUFI06G23640, ORUFI09G13420, ORUFI01G13380, ORUFI01G10430, ORUFI08G00780, ORUFI05G26600, ORUFI12G04200, ORUFI01G46840, ORUFI02G26900, ORUFI03G20380, ORUFI07G16070,
ORUFI08G15420, ORUFI01G07320, ORUFI08G16460, ORUFI03G10110, ORUFI06G15980, ORUFI03G20980, ORUFI07G11360, ORUFI11G11390, ORUFI07G21380, ORUFI03G36580, ORUFI07G02340, ORUFI11G20300, ORUFI03G32540, ORUFI07G19110, EPlORUG00000002164, ORUFI09G08470, ORUFI12G21170, ORUFI09G10680, ORUFI04G04410, ORUFI11G12250, ORUFI12G09210, ORUFI01G27400, ORUFI01G31050, ORUFI05G29650, ORUFI05G01660,
ORUFI02G13870, ORUFI02G17450, ORUFI01G36100, ORUFI11G19190, ORUFI02G16880, ORUFI06G07880, ORUFI05G26680, ORUFI05G00410, ORUFI10G12240, ORUFI06G00230, ORUFI01G00280, ORUFI12G03530, ORUFI09G04340, ORUFI10G13840, ORUFI06G21980, ORUFI04G11430, ORUFI08G16730, ORUFI10G03460, ORUFI05G10810, ORUFI12G16740, ORUFI07G03240, ORUFI11G14430, ORUFI05G16540, ORUFI03G01700, ORUFI02G23830,
ORUFI05G04770, ORUFI04G30150, EPlORUG00000002393, ORUFI01G13690, ORUFI09G11070, ORUFI09G07860, ORUFI06G18330, ORUFI02G31270, ORUFI08G08840, ORUFI10G05250, EPlORUG00000000815, ORUFI08G08360, ORUFI01G14980, ORUFI08G02610, ORUFI05G26090, ORUFI09G07790, ORUFI05G06170, ORUFI05G11060, ORUFI07G13530, ORUFI12G08880, ORUFI01G35670, EPlORUG00000001506, ORUFI07G19950, ORUFI03G21380, ORUFI10G06550,
ORUFI01G48280, ORUFI10G16840, EPlORUG00000000482, ORUFI12G04980, ORUFI02G35790, ORUFI08G13040, ORUFI11G21900, ORUFI05G23420, ORUFI08G25050, ORUFI07G26470, ORUFI01G05450, ORUFI05G17520, ORUFI11G14630, ORUFI01G45460, ORUFI08G17210, ORUFI01G44430, ORUFI10G07620, ORUFI08G17460, ORUFI09G05510, ORUFI04G11690, ORUFI02G03820, EPlORUG00000000654, ORUFI06G02090, ORUFI06G17960, ORUFI01G41170,
ORUFI07G07100, ORUFI10G06390, ORUFI07G14950, ORUFI04G30890, ORUFI08G23590, ORUFI06G09310, ORUFI01G10960, ORUFI01G10560, ORUFI01G03210, ORUFI12G17950, ORUFI06G17700, ORUFI12G04260, ORUFI08G22060, ORUFI05G04310, ORUFI07G14550, EPlORUG00000002446, ORUFI06G11270, ORUFI03G13280, ORUFI07G19410, ORUFI11G07380, EPlORUG00000001369, ORUFI11G01790, ORUFI03G21660, EPlORUG00000000865, ORUFI01G28840,
ORUFI02G23810, ORUFI07G14700, ORUFI12G06700, ORUFI03G39490, ORUFI09G21740, ORUFI12G02190, ORUFI02G12080, ORUFI05G07060, ORUFI03G15420, ORUFI10G08030, ORUFI11G11220, ORUFI05G28000, ORUFI02G01390, ORUFI09G01550, ORUFI09G06650, ORUFI01G13600, ORUFI01G29750, ORUFI07G25690, ORUFI05G26010, ORUFI01G23950, ORUFI12G01930, ORUFI02G31630, ORUFI05G24570, ORUFI04G08160, EPlORUG00000003133,
ORUFI05G13090, ORUFI02G17330, ORUFI11G16910, ORUFI09G13740, ORUFI12G07700, ORUFI10G12110, ORUFI02G03140, ORUFI05G01460, ORUFI10G13790, ORUFI04G01850, ORUFI09G10090, ORUFI11G19600, ORUFI12G12400, ORUFI07G00780, ORUFI05G08830, ORUFI05G16940, ORUFI02G32400, ORUFI10G09040, ORUFI06G28710, ORUFI01G11280, ORUFI02G35420, ORUFI02G15370, ORUFI05G27490, ORUFI08G09840, ORUFI01G09180,
ORUFI04G07800, ORUFI08G12670, ORUFI12G22230, ORUFI02G20580, ORUFI02G25550, ORUFI02G39610, EPlORUG00000000836, ORUFI02G03370, ORUFI06G15280, ORUFI11G07310, ORUFI03G32500, ORUFI07G01140, ORUFI07G07240, ORUFI02G37780, ORUFI02G15790, EPlORUG00000001528, ORUFI02G32880, ORUFI10G08850, ORUFI04G11760, ORUFI06G07760, EPlORUG00000003196, ORUFI05G02570, ORUFI02G22770, ORUFI03G39390, ORUFI08G15820,
EPlORUG00000000313, ORUFI05G21880, EPlORUG00000000739, ORUFI10G08970, ORUFI03G00200, ORUFI01G28430, ORUFI03G39960, ORUFI11G23890, ORUFI07G01360, ORUFI10G13040, ORUFI07G05430, ORUFI10G01030, ORUFI02G05890, ORUFI01G22500, ORUFI03G26820, ORUFI08G03110, ORUFI09G17900, ORUFI03G16790, ORUFI11G19690, EPlORUG00000000049, ORUFI04G29950, ORUFI09G17660, ORUFI07G00890, ORUFI04G32340, ORUFI03G03930,
ORUFI12G15640, ORUFI08G11110, ORUFI12G10310, ORUFI06G02310, ORUFI06G23710, ORUFI06G24100, ORUFI02G18590, ORUFI11G12500, ORUFI08G06410, ORUFI05G12760, ORUFI09G03160, ORUFI12G16420, ORUFI04G26780, ORUFI03G15810, ORUFI05G11650, ORUFI12G14210, ORUFI12G09740, ORUFI02G22220, ORUFI10G00190, ORUFI05G24500, ORUFI05G03280, ORUFI02G19910, ORUFI08G21980, ORUFI02G24740, ORUFI02G20790,
ORUFI07G26750, ORUFI06G25230, ORUFI02G02480, ORUFI02G01240, ORUFI03G23890, ORUFI03G34210, ORUFI06G01500, ORUFI09G08740, ORUFI03G30780, ORUFI04G26230, ORUFI03G02770, ORUFI01G47600, EPlORUG00000002326, ORUFI09G17770, ORUFI10G01480, ORUFI01G41280, ORUFI12G14610, ORUFI08G00680, ORUFI08G22440, ORUFI03G26740, ORUFI03G16370, ORUFI03G00010, ORUFI01G31910, ORUFI12G10150, ORUFI08G10800,
ORUFI05G05980, ORUFI06G12360, ORUFI08G10020, ORUFI01G15730, ORUFI12G22240, ORUFI07G01640, ORUFI12G06380, ORUFI01G19870, ORUFI05G04450, ORUFI08G02750, ORUFI01G08230, ORUFI03G39460, ORUFI05G07610, ORUFI04G31710, ORUFI11G04860, ORUFI04G13120, ORUFI02G14180, EPlORUG00000000988, ORUFI09G16500, ORUFI03G35930, ORUFI04G23230, ORUFI12G06390, ORUFI05G17250, ORUFI01G35520, ORUFI07G06770,
ORUFI12G07270, ORUFI07G07710, ORUFI01G44420, ORUFI08G24030, ORUFI03G21460, ORUFI11G24140, ORUFI09G08000, ORUFI01G38820, EPlORUG00000002020, ORUFI03G20900, ORUFI06G22610, ORUFI06G10580, ORUFI06G22740, ORUFI11G05030, ORUFI07G13920, ORUFI10G00420, ORUFI12G05480, ORUFI09G12560, ORUFI11G15970, ORUFI05G19100, ORUFI03G32770, ORUFI11G18380, ORUFI02G12320, ORUFI12G05490, ORUFI03G15900,
ORUFI08G23430, ORUFI11G19550, ORUFI03G42010, ORUFI09G05830, EPlORUG00000002346, ORUFI04G04580, ORUFI03G17080, ORUFI06G26740, ORUFI08G00390, ORUFI02G10060, ORUFI03G31990, ORUFI06G17090, ORUFI06G19100, ORUFI03G36160, ORUFI12G00080, EPlORUG00000002710, ORUFI09G19190, ORUFI01G38660, ORUFI01G48160, ORUFI07G07760, ORUFI02G38330, ORUFI05G17810, ORUFI05G12680, ORUFI04G06060, ORUFI02G04040,
ORUFI03G12830, ORUFI06G01540, ORUFI08G02480, ORUFI04G24790, ORUFI05G11640, EPlORUG00000001384, ORUFI01G47660, ORUFI04G07540, ORUFI05G21700, ORUFI01G15760, ORUFI06G17390, ORUFI04G28830, ORUFI06G19910, EPlORUG00000001998, ORUFI03G06120, ORUFI12G06820, ORUFI02G37820, ORUFI12G15220, ORUFI05G01210, ORUFI04G21480, ORUFI02G07020, ORUFI08G15950, ORUFI04G24250, ORUFI10G00330, ORUFI02G40190,
ORUFI03G08420, ORUFI05G21810, EPlORUG00000000256, ORUFI01G13910, ORUFI07G21490, ORUFI06G01950, ORUFI01G31760, ORUFI04G09560, ORUFI10G18480, ORUFI01G46130, ORUFI08G07190, ORUFI07G04240, ORUFI03G24980, ORUFI11G24050, ORUFI08G08160, ORUFI02G04140, ORUFI02G31350, ORUFI11G18760, ORUFI08G23360, ORUFI05G05080, ORUFI02G38110, ORUFI06G23450, ORUFI01G19840, ORUFI01G24250, ORUFI06G24240,
ORUFI12G07600, ORUFI02G21890, ORUFI02G30340, ORUFI10G15800, ORUFI07G11840, ORUFI07G16080, EPlORUG00000001511, ORUFI05G04750, ORUFI01G04470, ORUFI04G19670, ORUFI11G03540, ORUFI01G34370, ORUFI02G25160, EPlORUG00000000483, ORUFI10G08130, ORUFI03G19770, ORUFI09G19880, ORUFI02G39580, ORUFI05G01250, ORUFI08G09690, ORUFI12G19870, ORUFI07G22420, ORUFI04G31480, ORUFI04G10670, ORUFI06G15590,
EPlORUG00000003042, ORUFI03G14160, ORUFI06G14140, ORUFI07G16990, ORUFI08G19340, ORUFI03G39290, EPlORUG00000002449, EPlORUG00000001567, ORUFI01G17660, ORUFI07G06010, ORUFI05G09500, ORUFI09G09430, ORUFI08G03910, EPlORUG00000000126, ORUFI08G04090, ORUFI02G19280, ORUFI09G07490, ORUFI01G19930, ORUFI06G13650, ORUFI07G09320, ORUFI03G12690, ORUFI02G37050, ORUFI02G09620, ORUFI09G19720, ORUFI01G34480,
ORUFI04G05450, ORUFI02G28560, ORUFI11G22540, EPlORUG00000001469, ORUFI05G12220, ORUFI02G04480, ORUFI01G24800, ORUFI01G42960, ORUFI02G01550, ORUFI12G18440, ORUFI02G08600, ORUFI11G23540, ORUFI10G19270, ORUFI01G39450, ORUFI12G08060, ORUFI08G20340, ORUFI01G06510, ORUFI08G14450, ORUFI07G14100, ORUFI01G15830, ORUFI02G11970, ORUFI02G30020, ORUFI07G21310, ORUFI01G48080, ORUFI01G12880,
ORUFI07G02880, ORUFI12G00730, ORUFI07G07870, ORUFI12G01380, ORUFI08G17770, ORUFI11G24040, ORUFI07G13560, ORUFI10G17210, ORUFI04G18290, ORUFI10G06910, ORUFI08G10380, ORUFI03G18110, ORUFI12G15060, ORUFI03G28650, ORUFI04G06880, ORUFI07G02920, ORUFI02G05340, ORUFI05G27240, EPlORUG00000000325, ORUFI02G39530, ORUFI06G11030, ORUFI02G31220, ORUFI09G13900, ORUFI08G02140, ORUFI03G13640,
ORUFI07G20760, ORUFI04G31820, ORUFI02G27840, ORUFI01G48400, ORUFI05G25090, ORUFI12G05080, EPlORUG00000001457, ORUFI11G17390, ORUFI02G18220, ORUFI08G15050, ORUFI08G03190, ORUFI09G07310, ORUFI08G23040, ORUFI02G12130, ORUFI07G17390, ORUFI03G04610, ORUFI11G11090, ORUFI01G30860, ORUFI02G37690, ORUFI04G28660, ORUFI04G09200, ORUFI05G00330, ORUFI02G17050, ORUFI03G43040, ORUFI12G18570,
ORUFI05G15270, ORUFI04G30590, ORUFI03G15700, ORUFI01G18910, EPlORUG00000002447, ORUFI01G42640, ORUFI09G09750, ORUFI08G11470, ORUFI06G05580, ORUFI11G17030, ORUFI09G14840, ORUFI08G20790, ORUFI01G24070, ORUFI03G29230, ORUFI12G06620, ORUFI02G39990, ORUFI02G09420, ORUFI07G14250, ORUFI05G17710, ORUFI01G41780, ORUFI03G18080, ORUFI09G12780, ORUFI06G06710, ORUFI06G05330, ORUFI06G06190,
ORUFI04G12170, ORUFI02G15350, ORUFI04G23660, ORUFI08G00580, ORUFI02G21580, ORUFI01G34870, ORUFI06G14870, ORUFI04G29570, ORUFI09G14810, ORUFI07G20290, ORUFI02G27650, ORUFI09G00500, ORUFI11G22240, ORUFI06G22350, ORUFI02G21120, EPlORUG00000001090, ORUFI02G14710, ORUFI10G06490, ORUFI09G15230, ORUFI08G23090, ORUFI06G02170, ORUFI01G01860, ORUFI03G11260, ORUFI03G09910, EPlORUG00000000985,
ORUFI08G10820, ORUFI08G02780, ORUFI03G42350, ORUFI10G16140, ORUFI01G23680, ORUFI02G05960, ORUFI10G18390, ORUFI06G25150, ORUFI01G33140, ORUFI05G03570, ORUFI07G14870, ORUFI08G20460, ORUFI04G12770, ORUFI08G18350, ORUFI04G15060, EPlORUG00000002086, ORUFI04G30190, ORUFI05G27870, ORUFI07G18030, ORUFI05G18050, ORUFI01G49310, ORUFI08G22180, ORUFI04G17990, EPlORUG00000001632, ORUFI02G18430,
ORUFI06G25840, ORUFI11G01250, ORUFI11G15340, ORUFI11G17340, ORUFI09G02820, ORUFI09G21560, ORUFI10G01810, ORUFI09G20760, ORUFI01G35100, ORUFI05G18600, ORUFI02G02790, ORUFI11G16280, ORUFI11G01940, ORUFI05G20410, ORUFI10G14370, ORUFI05G12260, ORUFI01G35810, ORUFI09G00610, ORUFI05G09360, ORUFI01G14420, ORUFI06G27940, ORUFI06G03790, ORUFI02G30410, ORUFI10G10240, ORUFI06G27640,
ORUFI07G02390, ORUFI08G13940, ORUFI07G26570, ORUFI08G17410, ORUFI11G02460, ORUFI06G24870, ORUFI11G21070, ORUFI12G12080, ORUFI10G19560, ORUFI03G27220, ORUFI03G21780, ORUFI01G04800, ORUFI06G08190, EPlORUG00000002930, ORUFI05G26720, ORUFI12G20000, ORUFI01G28200, ORUFI02G14430, ORUFI09G03820, ORUFI11G24360, ORUFI03G13130, ORUFI01G00070, ORUFI11G20340, ORUFI02G03890, ORUFI07G11240,
ORUFI04G12540, ORUFI06G09840, ORUFI03G08140, ORUFI04G17250, ORUFI10G15570, ORUFI02G06150, ORUFI02G25840, ORUFI04G20010, ORUFI01G22760, ORUFI05G29540, ORUFI08G25620, ORUFI12G17710, ORUFI01G08020, ORUFI02G32050, ORUFI04G10540, EPlORUG00000001618, ORUFI05G20030, ORUFI08G19250, ORUFI11G00560, ORUFI10G09380, ORUFI09G14190, ORUFI08G04230, ORUFI08G16280, ORUFI07G09370, ORUFI04G03260,
ORUFI01G43730, ORUFI09G04080, ORUFI09G21780, ORUFI04G08700, ORUFI02G11450, ORUFI06G25170, ORUFI02G17700, ORUFI03G41370, ORUFI12G20570, ORUFI08G17520, ORUFI02G38590, ORUFI01G30960, EPlORUG00000001161, ORUFI12G21070, ORUFI06G03880, ORUFI06G06100, ORUFI03G12400, ORUFI01G09330, ORUFI02G07800, ORUFI09G10980, ORUFI08G19900, ORUFI04G13950, ORUFI03G30900, ORUFI08G09400, ORUFI01G19020,
ORUFI01G03140, ORUFI01G27610, ORUFI12G21820, ORUFI12G14460, ORUFI09G02270, ORUFI11G22870, ORUFI03G30330, ORUFI03G32710, ORUFI02G20420, ORUFI07G13900, ORUFI04G05400, ORUFI01G26120, ORUFI01G07060, ORUFI03G40800, ORUFI02G19650, ORUFI03G14090, ORUFI01G42240, ORUFI01G11410, ORUFI10G00970, ORUFI11G00890, ORUFI12G18520, ORUFI10G16320, ORUFI05G18440, ORUFI09G13880, ORUFI02G38490,
ORUFI01G23780, ORUFI01G02920, ORUFI01G16470, ORUFI10G01570, ORUFI06G25010, ORUFI04G03340, ORUFI03G18100, ORUFI07G07930, ORUFI03G07800, ORUFI01G42560, ORUFI06G10940, ORUFI03G29160, ORUFI12G15010, ORUFI03G37710, ORUFI11G22600, EPlORUG00000002458, ORUFI04G31490, EPlORUG00000002405, ORUFI06G26230, ORUFI09G05680, ORUFI10G11000, ORUFI07G25950, ORUFI05G28110, ORUFI04G09160, ORUFI09G10110,
ORUFI06G04270, ORUFI01G10820, ORUFI12G17730, ORUFI12G21650, ORUFI12G13510, ORUFI01G26220, EPlORUG00000002758, ORUFI03G04620, ORUFI05G06050, ORUFI03G32880, ORUFI06G05540, ORUFI02G33950, ORUFI07G26410, ORUFI05G17670, ORUFI02G23820, ORUFI03G39540, ORUFI02G01320, ORUFI09G18980, ORUFI06G01730, ORUFI02G38310, ORUFI01G10320, ORUFI08G02360, ORUFI05G09300, ORUFI03G26490, ORUFI03G11240
